Nicotinate and nicotinamide metabolism - Vibrio alginolyticus
KEGG pathway vag00760
Organism: Vibrio alginolyticus (Prokaryotes > Bacteria > other Gammaproteobacteria > Vibrio)
Genes are placed on KEGG's reference pathway by orthology. The organism may not use every step.
Class: Metabolism > Metabolism of cofactors and vitamins

NAD biosynthesis, aspartate => quinolinate => NAD (module M00115, complete in this genome):
1. L-Aspartate => Iminoaspartate. L-Aspartate + Oxygen <=> Iminoaspartate + Hydrogen peroxide (R00481, EC 1.4.3.16). Catalysed by L-aspartate oxidase: N646_1672.
2. Iminoaspartate => Quinolinate. Quinolinate + 2 H2O + Orthophosphate <=> Iminoaspartate + Glycerone phosphate (R04292, EC 2.5.1.72). Catalysed by quinolinate synthase: N646_0124.
3. Quinolinate => Nicotinate D-ribonucleotide. Nicotinate D-ribonucleotide + Diphosphate + CO2 <=> Quinolinate + 5-Phospho-alpha-D-ribose 1-diphosphate (R03348, EC 2.4.2.19). Catalysed by nicotinate-nucleotide pyrophosphorylase (carboxylating): N646_1615.
4. Nicotinate D-ribonucleotide <=> Deamino-NAD+. ATP + Nicotinate D-ribonucleotide <=> Diphosphate + Deamino-NAD+ (R03005, EC 2.7.7.18). Catalysed by nicotinate-nucleotide adenylyltransferase: N646_3096.
5. Deamino-NAD+ => NAD+. ATP + Deamino-NAD+ + Ammonia <=> AMP + Diphosphate + NAD+ (R00189, EC 6.3.1.5). Catalysed by NAD+ synthase: N646_3097.

Further reactions:
Succinate semialdehyde => Succinate. Succinate semialdehyde + NAD+ + H2O <=> Succinate + NADH + H+ (R00713, EC 1.2.1.16). Catalysed by succinate-semialdehyde dehydrogenase / glutarate-semialdehyde dehydrogenase: N646_0409, N646_1721.
Succinate semialdehyde => Succinate. Succinate semialdehyde + NADP+ + H2O <=> Succinate + NADPH + H+ (R00714, EC 1.2.1.16, 1.2.1.79). Catalysed by succinate-semialdehyde dehydrogenase / glutarate-semialdehyde dehydrogenase: N646_0409, N646_1721.
Nicotinate D-ribonucleotide <=> Nicotinate. Nicotinate D-ribonucleotide + Diphosphate + ADP + Orthophosphate <=> Nicotinate + 5-Phospho-alpha-D-ribose 1-diphosphate + ATP + H2O + H+ (R01724, EC 6.3.4.21). Catalysed by nicotinate phosphoribosyltransferase: N646_3735.
Nicotinate D-ribonucleotide => Nicotinate D-ribonucleoside. Nicotinate D-ribonucleotide + H2O <=> Nicotinate D-ribonucleoside + Orthophosphate (R03346, EC 3.1.3.5). Catalysed by 5'-nucleotidase: N646_4247; 5'/3'-nucleotidase: N646_1650; 5'-nucleotidase / UDP-sugar diphosphatase: N646_0246, N646_2900.
Nicotinate D-ribonucleoside <=> Nicotinate. Nicotinate D-ribonucleoside + Orthophosphate <=> Nicotinate + alpha-D-Ribose 1-phosphate + H+ (R02295, EC 2.4.2.1). Catalysed by purine-nucleoside phosphorylase: N646_2247; purine-nucleoside phosphorylase: N646_1527, N646_3193.
Deamino-NAD+ => Nicotinate D-ribonucleotide. Deamino-NAD+ + H2O <=> AMP + Nicotinate D-ribonucleotide (R03004, EC 3.6.1.22, 3.6.1.9). Catalysed by NAD+ diphosphatase: N646_1993; nucleoside triphosphate diphosphatase: N646_1657.
Nicotinamide => Nicotinate. Nicotinamide + H2O <=> Nicotinate + Ammonia (R01268, EC 3.5.1.19). Catalysed by nicotinamidase/pyrazinamidase: N646_3732.
NAD+ => Nicotinamide D-ribonucleotide. NAD+ + H2O <=> AMP + Nicotinamide D-ribonucleotide (R00103, EC 3.6.1.22, 3.6.1.9). Catalysed by NAD+ diphosphatase: N646_1993; nucleoside triphosphate diphosphatase: N646_1657.
Nicotinamide D-ribonucleotide <=> NAD+. ATP + Nicotinamide D-ribonucleotide <=> Diphosphate + NAD+ (R00137, EC 2.7.7.18). Catalysed by nicotinate-nucleotide adenylyltransferase: N646_3096.
NAD+ => NADP+. ATP + NAD+ <=> ADP + NADP+ (R00104, EC 2.7.1.23). Catalysed by NAD+ kinase: N646_2803.
NAD+ <=> NADP+. NADPH + NAD+ <=> NADP+ + NADH (R00112, EC 1.6.1.1). Catalysed by NAD(P) transhydrogenase: N646_2039.
NAD+ => Nicotinamide. NAD+ + Histone N6-acetyl-L-lysine + H2O <=> Nicotinamide + Histone-L-lysine + O-Acetyl-ADP-ribose + H+ (R10633, EC 2.3.1.286). Catalysed by NAD-dependent protein deacetylase/lipoamidase: N646_0574.
NAD+ => Nicotinamide. NAD+ + Protein N6-acetyl-L-lysine + H2O <=> Nicotinamide + Protein lysine + O-Acetyl-ADP-ribose + H+ (R10634, EC 2.3.1.286). Catalysed by NAD-dependent protein deacetylase/lipoamidase: N646_0574.
NAD+ <=> NADP+. NADPH + NAD+ + H+ <=> NADP+ + NADH + H+ (R13176, EC 7.1.1.1). Catalysed by proton-translocating NAD(P)+ transhydrogenase subunit alpha: N646_4308; proton-translocating NAD(P)+ transhydrogenase subunit beta: N646_4307.
Nicotinamide D-ribonucleotide => Nicotinate D-ribonucleotide. Nicotinamide D-ribonucleotide + H2O <=> Nicotinate D-ribonucleotide + Ammonia (R02322, EC 3.5.1.42). Catalysed by nicotinamide-nucleotide amidase: N646_1645.
Nicotinamide D-ribonucleotide => Nicotinamide-beta-riboside. Nicotinamide D-ribonucleotide + H2O <=> Nicotinamide-beta-riboside + Orthophosphate (R02323, EC 3.1.3.5). Catalysed by 5'-nucleotidase: N646_4247; 5'/3'-nucleotidase: N646_1650; 5'-nucleotidase / UDP-sugar diphosphatase: N646_0246, N646_2900.
Nicotinamide-beta-riboside <=> Nicotinamide. Nicotinamide-beta-riboside + Orthophosphate <=> Nicotinamide + alpha-D-Ribose 1-phosphate (R02294, EC 2.4.2.1). Catalysed by purine-nucleoside phosphorylase: N646_2247; purine-nucleoside phosphorylase: N646_1527, N646_3193.

Modules complete in this genome:
NAD biosynthesis, aspartate => quinolinate => NAD (M00115)
